A KEGG organism pathway
Organism: Rhododendron vialii (Eukaryotes > Plants > Eudicots > Heath family)
Derived from the reference map by orthology, which does not show that the pathway is active here.

[Reaction sequence 1]
1. D-Ribulose 1,5-bisphosphate => 2-Phosphoglycolate + 3-Phospho-D-glycerate. D-Ribulose 1,5-bisphosphate + Oxygen <=> 3-Phospho-D-glycerate + 2-Phosphoglycolate (R03140, EC 4.1.1.39). Catalysed by ribulose-bisphosphate carboxylase large chain: 131321210; ribulose-bisphosphate carboxylase small chain: 131304637, 131310802, 131320903.
2. 2-Phosphoglycolate => Glycolate. 2-Phosphoglycolate + H2O <=> Glycolate + Orthophosphate (R01334, EC 3.1.3.18). Catalysed by phosphoglycolate phosphatase: 131316929, 131327205.
3. Glycolate + Oxygen <=> Glyoxylate + Hydrogen peroxide (R00475, EC 1.1.3.15). Catalysed by (S)-2-hydroxy-acid oxidase: 131297946, 131313754, 131323479.
4. Hydrogen peroxide => Oxygen. 2 Hydrogen peroxide <=> Oxygen + 2 H2O (R00009, EC 1.11.1.6). Catalysed by catalase: 131302653, 131330836, 131333911.
5. From the product of step 3: Glyoxylate + L-Glutamate => 2-Oxoglutarate + Glycine. Glycine + 2-Oxoglutarate <=> Glyoxylate + L-Glutamate (R00372, EC 2.6.1.4, 2.6.1.44). Catalysed by alanine-glyoxylate transaminase / (R)-3-amino-2-methylpropionate-pyruvate transaminase: 131303901, 131326129; alanine-glyoxylate transaminase / serine-glyoxylate transaminase / serine-pyruvate transaminase: 131314517; glutamate--glyoxylate aminotransferase: 131310195.
  Alternative to step 5: Glyoxylate => Glycine. L-Alanine + Glyoxylate <=> Pyruvate + Glycine (R00369, EC 2.6.1.44). Catalysed by alanine-glyoxylate transaminase / (R)-3-amino-2-methylpropionate-pyruvate transaminase: 131303901, 131326129; alanine-glyoxylate transaminase / serine-glyoxylate transaminase / serine-pyruvate transaminase: 131314517; glutamate--glyoxylate aminotransferase: 131310195.
6. Glycine => L-Serine. 5,10-Methylenetetrahydrofolate + Glycine + H2O <=> Tetrahydrofolate + L-Serine (R00945, EC 2.1.2.1). Catalysed by glycine hydroxymethyltransferase: 131306733, 131308780, 131316115, 131326301, 131331908, 131331991, 131335636.
7. L-Serine + Glyoxylate <=> Hydroxypyruvate + Glycine (R00588, EC 2.6.1.45). Catalysed by alanine-glyoxylate transaminase / serine-glyoxylate transaminase / serine-pyruvate transaminase: 131314517.
8. Hydroxypyruvate => D-Glycerate. D-Glycerate + NAD+ <=> Hydroxypyruvate + NADH + H+ (R01388, EC 1.1.1.29, 1.1.1.81). Catalysed by glycerate dehydrogenase: 131326686; glyoxylate/hydroxypyruvate reductase: 131317899, 131317900, 131323122, 131334904. Alternatively: D-Glycerate + NADP+ <=> Hydroxypyruvate + NADPH + H+ (R01392, EC 1.1.1.79, 1.1.1.81). Catalysed by glyoxylate/hydroxypyruvate reductase: 131317899, 131317900, 131323122, 131334904; glyoxylate/succinic semialdehyde reductase: 131309653, 131310754, 131319293.
9. D-Glycerate => 3-Phospho-D-glycerate. ATP + D-Glycerate <=> ADP + 3-Phospho-D-glycerate (R01514, EC 2.7.1.31). Catalysed by D-glycerate 3-kinase: 131309801.
10. From the product of step 7: Glycine => Ammonia. Glycine + Tetrahydrofolate + NAD+ <=> 5,10-Methylenetetrahydrofolate + Ammonia + CO2 + NADH + H+ (R01221, EC 1.4.1.27). Catalysed by glycine cleavage system P protein (glycine dehydrogenase): 131306713, 131334905; dihydrolipoyl dehydrogenase: 131316395, 131322272, 131325634; glycine cleavage system T protein (aminomethyltransferase): 131315275; glycine cleavage system H protein: 131333719, 131333720.

[Reaction sequence 2]
1. Acetyl-CoA + Oxaloacetate <=> Citrate. Citrate + CoA <=> Acetyl-CoA + H2O + Oxaloacetate (R00351, EC 2.3.3.1). Catalysed by citrate synthase: 131329945, 131334251.
2. Citrate <=> cis-Aconitate. Citrate <=> cis-Aconitate + H2O (R01325, EC 4.2.1.3). Catalysed by aconitate hydratase: 131322390, 131330488, 131330647.
3. cis-Aconitate <=> Isocitrate. Isocitrate <=> cis-Aconitate + H2O (R01900, EC 4.2.1.3). Catalysed by aconitate hydratase: 131322390, 131330488, 131330647.
4. Isocitrate => Glyoxylate. Isocitrate <=> Succinate + Glyoxylate (R00479, EC 4.1.3.1). Catalysed by isocitrate/methylisocitrate lyase: 131330657.
5. Acetyl-CoA + Glyoxylate <=> (S)-Malate. (S)-Malate + CoA <=> Acetyl-CoA + H2O + Glyoxylate (R00472, EC 2.3.3.9). Catalysed by malate synthase: 131310935.
6. (S)-Malate <=> Oxaloacetate. (S)-Malate + NAD+ <=> Oxaloacetate + NADH + H+ (R00342, EC 1.1.1.37). Catalysed by malate dehydrogenase: 131315513, 131331767, 131331768; malate dehydrogenase: 131304207, 131307258, 131323386, 131325985, 131331547.

[Further reactions]
  Acetyl-CoA => Acetoacetyl-CoA. 2 Acetyl-CoA <=> CoA + Acetoacetyl-CoA (R00238, EC 2.3.1.9). Catalysed by acetyl-CoA C-acetyltransferase: 131315183, 131323429, 131330398.
  Formate <=> CO2. Formate + NAD+ <=> H+ + CO2 + NADH (R00519, EC 1.17.1.9). Catalysed by formate dehydrogenase: 131298888, 131304851.
  Oxalate => Oxalyl-CoA. ATP + Oxalate + CoA <=> AMP + Diphosphate + Oxalyl-CoA (R01558, EC 6.2.1.8). Catalysed by oxalate---CoA ligase: 131319596.
  Glycolate <=> Glyoxylate. Glycolate + NADP+ <=> Glyoxylate + NADPH + H+ (R00465, EC 1.1.1.79). Catalysed by glyoxylate/hydroxypyruvate reductase: 131317899, 131317900, 131323122, 131334904; glyoxylate/succinic semialdehyde reductase: 131309653, 131310754, 131319293.
  Glycolate <=> Glyoxylate. Glycolate + NAD+ <=> Glyoxylate + NADH + H+ (R00717, EC 1.1.1.29). Catalysed by glycerate dehydrogenase: 131326686.
  L-Glutamate => L-Glutamine. ATP + L-Glutamate + Ammonia <=> ADP + Orthophosphate + L-Glutamine (R00253, EC 6.3.1.2). Catalysed by glutamine synthetase: 131304418, 131323209.
  L-Glutamine + 2-Oxoglutarate => L-Glutamate. 2 L-Glutamate + 2 Oxidized ferredoxin <=> L-Glutamine + 2-Oxoglutarate + 2 Reduced ferredoxin + 2 H+ (R00021, EC 1.4.7.1). Catalysed by glutamate synthase (ferredoxin): 131319555.
  Acetate => Acetyl-CoA. ATP + Acetate + CoA <=> AMP + Diphosphate + Acetyl-CoA (R00235, EC 6.2.1.1). Catalysed by acetyl-CoA synthetase: 131298410; acetate/butyrate---CoA ligase: 131315800, 131324602.
  N-Formylderivatives => Formate. Formamide + H2O <=> Formate + Ammonia (R00524, EC 3.5.1.49). Catalysed by formamidase: 131303422.
  N-Formylderivatives => Formate. 10-Formyltetrahydrofolate + H2O <=> Formate + Tetrahydrofolate (R00944, EC 3.5.1.10). Catalysed by formyltetrahydrofolate deformylase: 131308591.

Name of this pathway: Glyoxylate and dicarboxylate metabolism - Rhododendron vialii
KEGG pathway rvl00630
Class: Metabolism > Carbohydrate metabolism

[Modules complete in this genome]
  Glyoxylate cycle (M00012)
  Glycine cleavage system (M00621)
  Photorespiration (M00532)
